Pentose phosphate pathway in Salinilacihabitans rarus AD-4

Genome GCF_024296665.1 (Euryarchaeota); 1 of 8 orthologous groups present.

- RpiA, Ribose 5-phosphate isomerase A (COG0120; EC 5.3.1.6): NKG98_RS12685 (WP_254766288.1, 235 aa)
  aldehydo-D-ribose 5-phosphate = D-ribulose 5-phosphate
Not found in this genome: Zwf (COG0364), Pgl (COG0363), Gnd (COG0362), Rpe (COG0036), RpiB (COG0698), TktA (COG0021), TalB (COG0176)
